AGORA2 Rothia aeria F0474: Nucleotide interconversion
Organism: Rothia aeria F0474
46 reactions and 27 genes.

1. Adenylate Kinase (ADK1), EC 2.7.4.3
   AMP + ATP ⇌ 2 ADP  (cytosol)
   Genes: 1125724.3.1705_17.peg or 1125724.3.298_17.peg

2. Adentylate Kinase (GTP) (ADK3), EC 2.7.4.10, 2.7.4.4
   AMP + GTP ⇌ ADP + GDP  (cytosol)
   Genes: 1125724.3.1705_17.peg or 1125724.3.298_17.peg

3. Adenylate Cyclase (ADNCYC), EC 4.6.1.1
   ATP → 3,5-cyclic AMP(1-) + Diphosphate  (cytosol)
   Genes: g.24422.CDS.1879 or g.24422.CDS.1879

4. Adenosine Kinase (ADNK1), EC 2.7.1.20, 2.7.1.74
   Adenosine + ATP → ADP + AMP + proton  (cytosol)
   Genes: g.24422.CDS.475

5. ADPribose Diphosphatase (ADPRDP), EC 3.6.1.13
   ADPribose + Water → AMP + 2 proton + alpha-D-Ribose 5-phosphate  (cytosol)
   Genes: g.24422.CDS.703

6. Adenylosuccinate Synthase (ADSS), EC 6.3.4.4
   L-aspartate + GTP + IMP → N6-(1,2-Dicarboxyethyl)-AMP + GDP + 2 proton + hydrogenphosphate  (cytosol)
   Genes: 1125724.3.553.peg

7. 3, 5-Bisphosphate Nucleotidase (BPNT), EC 3.1.3.7, 3.1.3.97
   Water + adenosine 3,5-bismonophosphate(4-) → AMP + hydrogenphosphate  (cytosol)

8. Cytidylate Kinase (CMP) (CYTK1), EC 2.7.4.14, 2.7.4.25
   ATP + CMP ⇌ ADP + CDP  (cytosol)
   Genes: g.24422.CDS.35

9. adenylate kinase (CTP) (ADK5)
   AMP + CTP ⇌ ADP + CDP  (cytosol)
   Genes: 1125724.3.1705_17.peg or 1125724.3.298_17.peg

10. Nucleoside-Diphosphate Kinase (ATP:CDP) (NDPK3), EC 2.7.4.6
   ATP + CDP ⇌ ADP + CTP  (cytosol)
   Genes: g.24422.CDS.1641

11. dCTP deaminase (DCTPD2), EC 3.5.4.13
   CTP + Water + proton → Ammonium + UTP  (cytosol)
   Genes: g.24422.CDS.1388

12. CTP Synthase (NH3) (CTPS1), EC 6.3.4.2
   ATP + Ammonium + UTP → ADP + CTP + 2 proton + hydrogenphosphate  (cytosol)
   Genes: g.24422.CDS.3

13. Nucleoside-Diphosphate Kinase (ATP:UDP) (NDPK2), EC 2.7.4.6
   ATP + UDP ⇌ ADP + UTP  (cytosol)
   Genes: 1125724.3.1299_16.peg

14. Uridine triphosphate:AMP phosphotransferase (UTPATPT), EC 2.7.4.10
   AMP + UTP ⇌ ADP + UDP  (cytosol)
   Genes: 1125724.3.1705_17.peg or 1125724.3.298_17.peg

15. Ribonucleoside-Diphosphate Reductase (CDP) (RNDR3), EC 1.17.4.1
   CDP + Reduced thioredoxin → dCDP + Water + Oxidized thioredoxin  (cytosol)
   Genes: g.24422.CDS.246 and g.24422.CDS.511 and g.24422.CDS.45

16. adenylate kinase (dCTP) (ADK8)
   AMP + dCTP ⇌ ADP + dCDP  (cytosol)
   Genes: 1125724.3.1705_17.peg or 1125724.3.298_17.peg

17. Cytidylate Kinase (dCMP) (CYTK2), EC 2.7.4.13, 2.7.4.14, 2.7.4.25
   ATP + dCMP ⇌ ADP + dCDP  (cytosol)
   Genes: g.24422.CDS.35

18. Nucleoside-Diphosphate Kinase (ATP:dCDP) (NDPK7), EC 2.7.4.6
   ATP + dCDP ⇌ ADP + dCTP  (cytosol)
   Genes: g.24422.CDS.1641

19. dCTP deaminase (DCTPD), EC 3.5.4.13
   dCTP + Water + proton → dUTP + Ammonium  (cytosol)
   Genes: g.24422.CDS.1388

20. adenylate kinase (dUTP) (ADK11)
   AMP + dUTP ⇌ ADP + dUDP  (cytosol)
   Genes: 1125724.3.1705_17.peg or 1125724.3.298_17.peg

21. Nucleoside-Diphosphate Kinase (ATP:dUDP) (NDPK6), EC 2.7.4.6
   ATP + dUDP ⇌ ADP + dUTP  (cytosol)
   Genes: g.24422.CDS.1641

22. ATP:dUMP Phosphotransferase (URIDK3), EC 3.2.1.18
   ATP + dUMP ⇌ ADP + dUDP  (cytosol)
   Genes: g.24422.CDS.338

23. Deoxyguanylate Kinase (dGMP:ATP) (DGK1), EC 2.7.4.12, 2.7.4.13, 2.7.4.8
   ATP + dGMP ⇌ ADP + dGDP  (cytosol)
   Genes: g.24422.CDS.338 or g.24422.CDS.338

24. adenylate kinase (dGTP) (ADK9)
   AMP + dGTP ⇌ ADP + dGDP  (cytosol)
   Genes: 1125724.3.1705_17.peg or 1125724.3.298_17.peg

25. Nucleoside-Diphosphate Kinase (ATP:dGDP) (NDPK5), EC 2.7.4.6
   ATP + dGDP ⇌ ADP + dGTP  (cytosol)
   Genes: g.24422.CDS.1641

26. Nucleoside triphosphate tripolyhydrolase (NTPTP1), EC 3.1.5.1
   dGTP + Water → Deoxyguanosine + triphosphate(5-)  (cytosol)
   Genes: g.24422.CDS.1373

27. adenylate kinase (Inorganic triphosphate) (ADK2), EC 2.7.4.3
   AMP + triphosphate(5-) ⇌ ADP + Diphosphate  (cytosol)
   Genes: g.24422.CDS.1515 or g.24422.CDS.321

28. IMP Dehydrogenase (IMPD), EC 1.1.1.205
   Water + IMP + Nicotinamide adenine dinucleotide → proton + Nicotinamide adenine dinucleotide - reduced + Xanthosine 5-phosphate  (cytosol)
   Genes: 1125724.3.1746_19.peg

29. GMP Synthase (GMPS2), EC 6.3.5.2
   ATP + L-glutamine + Water + Xanthosine 5-phosphate → AMP + L-glutamate + GMP + 2 proton + Diphosphate  (cytosol)
   Genes: 1125724.3.1739_17.peg or 1125724.3.1740_17.peg

30. Guanylate Kinase (GMP:ATP) (GK1), EC 2.7.4.8
   ATP + GMP ⇌ ADP + GDP  (cytosol)
   Genes: g.24422.CDS.338 or g.24422.CDS.338

31. guanylate kinase (GMPdATP) (GK2), EC 2.7.4.8
   dATP + GMP ⇌ dADP + GDP  (cytosol)
   Genes: g.24422.CDS.338

32. adenylate kinase (dATP) (ADK7)
   AMP + dATP ⇌ ADP + dADP  (cytosol)
   Genes: 1125724.3.1705_17.peg or 1125724.3.298_17.peg

33. Nucleoside-Diphosphate Kinase (ATP:dADP) (NDPK8), EC 2.7.4.6
   ATP + dADP ⇌ ADP + dATP  (cytosol)
   Genes: g.24422.CDS.1641

34. ATP:AMP Phosphotransferase Ec:2.7.4.11 (r0345)
   ATP + dAMP(2-) ⇌ ADP + dADP  (cytosol)
   Genes: g.24422.CDS.321 or g.24422.CDS.1515

35. Nucleoside-Diphosphate Kinase (ATP:GDP) (NDPK1), EC 2.7.4.6
   ATP + GDP ⇌ ADP + GTP  (cytosol)
   Genes: g.24422.CDS.1641

36. Ribonucleoside-Diphosphate Reductase (ADP) (RNDR1), EC 1.17.4.1
   ADP + Reduced thioredoxin → dADP + Water + Oxidized thioredoxin  (cytosol)
   Genes: g.24422.CDS.45 and g.24422.CDS.511 and g.24422.CDS.246

37. Ribonucleoside-Diphosphate Reductase (GDP) (RNDR2), EC 1.17.4.1
   GDP + Reduced thioredoxin → dGDP + Water + Oxidized thioredoxin  (cytosol)
   Genes: g.24422.CDS.45 and g.24422.CDS.511 and g.24422.CDS.246

38. Ribonucleoside-Diphosphate Reductase (UDP) (RNDR4), EC 1.17.4.1
   Reduced thioredoxin + UDP → dUDP + Water + Oxidized thioredoxin  (cytosol)
   Genes: g.24422.CDS.511 and g.24422.CDS.45 and g.24422.CDS.246

39. Sulfate Adenylyltransferase (SADT), EC 2.7.7.4
   ATP + proton + sulfate → 5-adenylyl sulfate(2-) + Diphosphate  (cytosol)
   Genes: 1125724.3.1812_4.peg or 1125724.3.1814_13.peg or 1125724.3.786_13.peg

40. Thymidylate Synthase (TMDS), EC 2.1.1.45
   dUMP + 5,10-Methylenetetrahydrofolate → 7,8-Dihydrofolate + dTMP  (cytosol)
   Genes: 1125724.3.746_20.peg

41. DTMP Kinase (DTMPK), EC 2.7.4.12, 2.7.4.13, 2.7.4.9
   ATP + dTMP → ADP + dTDP  (cytosol)
   Genes: g.24422.CDS.944

42. adenylate kinase (dTTP) (ADK10)
   AMP + dTTP ⇌ ADP + dTDP  (cytosol)
   Genes: 1125724.3.1705_17.peg or 1125724.3.298_17.peg

43. Nucleoside-Diphosphate Kinase (ATP:dTDP) (NDPK4), EC 2.7.4.6
   ATP + dTDP ⇌ ADP + dTTP  (cytosol)
   Genes: g.24422.CDS.1641

44. UMP Kinase (UMPK), EC 2.7.4.14, 2.7.4.22, 2.7.4.4
   ATP + UMP ⇌ ADP + UDP  (cytosol)
   Genes: 1125724.3.peg.2020

45. ITPcytidine 5-phosphotransferase (CYTDK3), EC 2.7.4.14
   Cytidine + ITP(3-) → CMP + proton + IDP(3-)  (cytosol)
   Genes: g.24422.CDS.35

46. Nucleoside-Diphosphate Kinase (ATP:IDP) (NDPK9), EC 2.7.4.6
   ATP + IDP(3-) ⇌ ADP + ITP(3-)  (cytosol)
   Genes: g.24422.CDS.1641